A KEGG organism pathway
Organism: Sylvia atricapilla (blackcap) (Eukaryotes > Animals > Birds > Passeriformes)
Genes are placed on KEGG's reference pathway by orthology. The organism may not use every step.
Only part of this genome's gene assignments is listed here.

Reactions
* D-Glucose => D-Glucose 6-phosphate. ATP + D-Glucose <=> ADP + D-Glucose 6-phosphate (R00299, EC 2.7.1.1, 2.7.1.2). Catalysed by hexokinase: HK1 (136364418), 136364421, HK3 (136367566), HK2 (136372452); glucokinase: GCK (136372457).

This pathway is Neomycin, kanamycin and gentamicin biosynthesis - Sylvia atricapilla (blackcap).
KEGG pathway sati00524
Class: Metabolism > Biosynthesis of other secondary metabolites
